# Cell division > cytokinesis > preprophase microtubule organization > microtubule-associated protein (MOR1)

Organism: Physcomitrium patens
Source: MapMan bin assignment (MapMan store resource 542)

Genes assigned to this bin (2):
- pp3c15_23870v3.1
- pp3c9_24390v3.1

Identifier: 13.4.1.1
Parent bin: Cell division > cytokinesis > preprophase microtubule organization
